Organism: Limnoglobus roseus. Proteins placed by automatic annotation (unreviewed entries).

Sub-pathway: dimethylallyl diphosphate from (2E)-4-hydroxy-3-methylbutenyl diphosphate
Step 1 of 1: 4-hydroxy-3-methylbut-2-enyl diphosphate reductase (EC 1.17.7.4). Genes: ispH (PX52LOC_03526, A0A5C1AF23)
  isopentenyl diphosphate + 2 oxidized [2Fe-2S]-[ferredoxin] + H2O = (2E)-4-hydroxy-3-methylbut-2-enyl diphosphate + 2 reduced [2Fe-2S]-[ferredoxin] + 2 H(+) [RHEA:24488]
  dimethylallyl diphosphate + 2 oxidized [2Fe-2S]-[ferredoxin] + H2O = (2E)-4-hydroxy-3-methylbut-2-enyl diphosphate + 2 reduced [2Fe-2S]-[ferredoxin] + 2 H(+) [RHEA:24825]

Pathway: dimethylallyl diphosphate biosynthesis (isoprenoid biosynthesis) in Limnoglobus roseus.
